IMP biosynthesis via de novo pathway in Pseudoxanthomonas wuyuanensis

Class: Purine metabolism. Proteins placed by automatic annotation (unreviewed entries).

Sub-pathway: IMP from 5-formamido-1-(5-phospho-D-ribosyl)imidazole-4-carboxamide
Step 1 of 1: IMP cyclohydrolase (EC 3.5.4.10); phosphoribosylaminoimidazolecarboxamide formyltransferase (EC 2.1.2.3). Genes: purH (SAMN06296416_10256, A0A286D2A1)
  IMP + H2O = 5-formamido-1-(5-phospho-D-ribosyl)imidazole-4-carboxamide [RHEA:18445]
  (6R)-10-formyltetrahydrofolate + 5-amino-1-(5-phospho-beta-D-ribosyl)imidazole-4-carboxamide = 5-formamido-1-(5-phospho-D-ribosyl)imidazole-4-carboxamide + (6S)-5,6,7,8-tetrahydrofolate [RHEA:22192]

Sub-pathway: N(1)-(5-phospho-D-ribosyl)glycinamide from 5-phospho-alpha-D-ribose 1-diphosphate
Step 1 of 2: amidophosphoribosyltransferase (EC 2.4.2.14). Genes: purF (SAMN06296416_104159, A0A286D7B2)
  5-phospho-beta-D-ribosylamine + L-glutamate + diphosphate = 5-phospho-alpha-D-ribose 1-diphosphate + L-glutamine + H2O [RHEA:14905]
Step 2 of 2: phosphoribosylamine--glycine ligase (EC 6.3.4.13). Genes: purD (SAMN06296416_10254, A0A286D253)
  5-phospho-beta-D-ribosylamine + glycine + ATP = N(1)-(5-phospho-beta-D-ribosyl)glycinamide + ADP + phosphate + H(+) [RHEA:17453]

Sub-pathway: N(2)-formyl-N(1)-(5-phospho-D-ribosyl)glycinamide from N(1)-(5-phospho-D-ribosyl)glycinamide (10-formyl THF route)
Step 1 of 1: phosphoribosylglycinamide formyltransferase 1 (EC 2.1.2.2). Genes: purN (SAMN06296416_110111, A0A286DDI6)
  N(1)-(5-phospho-beta-D-ribosyl)glycinamide + (6R)-10-formyltetrahydrofolate = N(2)-formyl-N(1)-(5-phospho-beta-D-ribosyl)glycinamide + (6S)-5,6,7,8-tetrahydrofolate + H(+) [RHEA:15053]

Sub-pathway: N(2)-formyl-N(1)-(5-phospho-D-ribosyl)glycinamide from N(1)-(5-phospho-D-ribosyl)glycinamide (formate route)
Step 1 of 1: phosphoribosylglycinamide formyltransferase 2 (EC 6.3.1.21). Genes: purT (SAMN06296416_11631, A0A286DGG0)
  N(1)-(5-phospho-beta-D-ribosyl)glycinamide + formate + ATP = N(2)-formyl-N(1)-(5-phospho-beta-D-ribosyl)glycinamide + ADP + phosphate + H(+) [RHEA:24829]

Sub-pathway: 5-amino-1-(5-phospho-D-ribosyl)imidazole from N(2)-formyl-N(1)-(5-phospho-D-ribosyl)glycinamide
Step 1 of 2: phosphoribosylformylglycinamidine synthase (EC 6.3.5.3). Genes: purL (SAMN06296416_10924, A0A286DC55)
  N(2)-formyl-N(1)-(5-phospho-beta-D-ribosyl)glycinamide + L-glutamine + ATP + H2O = 2-formamido-N(1)-(5-O-phospho-beta-D-ribosyl)acetamidine + L-glutamate + ADP + phosphate + H(+) [RHEA:17129]
Step 2 of 2: phosphoribosylformylglycinamidine cyclo-ligase (EC 6.3.3.1). Genes: purM (SAMN06296416_110109, A0A286DDF1)
  2-formamido-N(1)-(5-O-phospho-beta-D-ribosyl)acetamidine + ATP = 5-amino-1-(5-phospho-beta-D-ribosyl)imidazole + ADP + phosphate + H(+) [RHEA:23032]

Sub-pathway: 5-amino-1-(5-phospho-D-ribosyl)imidazole-4-carboxylate from 5-amino-1-(5-phospho-D-ribosyl)imidazole (N5-CAIR route)
Step 1 of 2: 5-(carboxyamino)imidazole ribonucleotide synthase (EC 6.3.4.18). Genes: purK (SAMN06296416_11015, A0A286DCV7)
  5-amino-1-(5-phospho-beta-D-ribosyl)imidazole + hydrogencarbonate + ATP = 5-carboxyamino-1-(5-phospho-D-ribosyl)imidazole + ADP + phosphate + 2 H(+) [RHEA:19317]
Step 2 of 2: 5-(carboxyamino)imidazole ribonucleotide mutase (EC 5.4.99.18). Genes: purE (SAMN06296416_11016, A0A286DCZ8)
  5-carboxyamino-1-(5-phospho-D-ribosyl)imidazole + H(+) = 5-amino-1-(5-phospho-D-ribosyl)imidazole-4-carboxylate [RHEA:13193]

Sub-pathway: 5-amino-1-(5-phospho-D-ribosyl)imidazole-4-carboxamide from 5-amino-1-(5-phospho-D-ribosyl)imidazole-4-carboxylate
Step 1 of 2: phosphoribosylaminoimidazolesuccinocarboxamide synthase (EC 6.3.2.6). Genes: purC (SAMN06296416_103278, A0A286D6W7)
  5-amino-1-(5-phospho-D-ribosyl)imidazole-4-carboxylate + L-aspartate + ATP = (2S)-2-[5-amino-1-(5-phospho-beta-D-ribosyl)imidazole-4-carboxamido]succinate + ADP + phosphate + 2 H(+) [RHEA:22628]
Step 2 of 2: adenylosuccinate lyase (EC 4.3.2.2). Genes: SAMN06296416_101484 (A0A286CXP0)
  (2S)-2-[5-amino-1-(5-phospho-beta-D-ribosyl)imidazole-4-carboxamido]succinate = 5-amino-1-(5-phospho-beta-D-ribosyl)imidazole-4-carboxamide + fumarate [RHEA:23920]
  N(6)-(1,2-dicarboxyethyl)-AMP = fumarate + AMP [RHEA:16853]

Sub-pathway: formate from 10-formyl-5,6,7,8-tetrahydrofolate
Step 1 of 1: formyltetrahydrofolate deformylase (EC 3.5.1.10). Genes: purU (SAMN06296416_10726, A0A286D9N5)
  (6R)-10-formyltetrahydrofolate + H2O = (6S)-5,6,7,8-tetrahydrofolate + formate + H(+) [RHEA:19833]
